A KEGG organism pathway
Organism: Pacificitalea manganoxidans (Prokaryotes > Bacteria > Alphaproteobacteria > Pacificitalea)
Genes are placed on KEGG's reference pathway by orthology. The organism may not use every step.

[Reactions]
* Chloroacetaldehyde => Chloroacetic acid. Chloroacetaldehyde + NAD+ + H2O <=> Chloroacetic acid + NADH + H+ (R05286, EC 1.2.1.3). Catalysed by aldehyde dehydrogenase (NAD+): CBW24_17770, CBW24_11110.
* Chloroacetic acid => Glycolate. Chloroacetic acid + H2O <=> Glycolate + Hydrochloric acid (R05287, EC 3.8.1.2, 3.8.1.3). Catalysed by 2-haloacid dehalogenase: CBW24_15085, CBW24_10955, CBW24_04220; haloacetate dehalogenase: CBW24_17145.
* trans-3-Chloro-2-propene-1-ol => trans-3-Chloroallyl aldehyde. trans-3-Chloro-2-propene-1-ol + NAD+ <=> trans-3-Chloroallyl aldehyde + NADH + H+ (R05233, EC 1.1.1.1). Catalysed by S-(hydroxymethyl)glutathione dehydrogenase / alcohol dehydrogenase: CBW24_15120; alcohol dehydrogenase, propanol-preferring: CBW24_06455.
* trans-3-Chloroallyl aldehyde => trans-3-Chloroacrylic acid. trans-3-Chloroallyl aldehyde + H2O <=> trans-3-Chloroacrylic acid + 2 H+ (R05237, EC 1.2.1.3). Catalysed by aldehyde dehydrogenase (NAD+): CBW24_17770, CBW24_11110.
* cis-3-Chloro-2-propene-1-ol => cis-3-Chloroallyl aldehyde. cis-3-Chloro-2-propene-1-ol + NAD+ <=> cis-3-Chloroallyl aldehyde + NADH + H+ (R05234, EC 1.1.1.1). Catalysed by S-(hydroxymethyl)glutathione dehydrogenase / alcohol dehydrogenase: CBW24_15120; alcohol dehydrogenase, propanol-preferring: CBW24_06455.
* cis-3-Chloroallyl aldehyde => cis-3-Chloroacrylic acid. cis-3-Chloroallyl aldehyde + H2O <=> cis-3-Chloroacrylic acid + 2 H+ (R05238, EC 1.2.1.3). Catalysed by aldehyde dehydrogenase (NAD+): CBW24_17770, CBW24_11110.

Name of this pathway: Chloroalkane and chloroalkene degradation - Pacificitalea manganoxidans
KEGG pathway cmag00625
Class: Metabolism > Xenobiotics biodegradation and metabolism
